Arginine biosynthesis - Polynucleobacter sp. SHI2
KEGG pathway poly00220
Organism: Polynucleobacter sp. SHI2 (Prokaryotes > Bacteria > Betaproteobacteria > Polynucleobacter)
Projected from a reference pathway through KEGG orthologs, so not all of it need apply to this organism.
Class: Metabolism > Amino acid metabolism

## Ornithine biosynthesis, glutamate => ornithine (module M00028, complete in this genome)
1) L-Glutamate => N-Acetyl-L-glutamate. Acetyl-CoA + L-Glutamate <=> CoA + N-Acetyl-L-glutamate (R00259, EC 2.3.1.1). Catalysed by glutamate N-acetyltransferase / amino-acid N-acetyltransferase: argJ (PSHI2_01910); amino-acid N-acetyltransferase: argA (PSHI2_10070).
2) N-Acetyl-L-glutamate => N-Acetyl-L-glutamate 5-phosphate. ATP + N-Acetyl-L-glutamate <=> ADP + N-Acetyl-L-glutamate 5-phosphate (R02649, EC 2.7.2.8). Catalysed by acetylglutamate kinase: argB (PSHI2_23080).
3) N-Acetyl-L-glutamate 5-phosphate => N-Acetyl-L-glutamate 5-semialdehyde. N-Acetyl-L-glutamate 5-semialdehyde + Orthophosphate + NADP+ <=> N-Acetyl-L-glutamate 5-phosphate + NADPH + H+ (R03443, EC 1.2.1.38). Catalysed by N-acetyl-gamma-glutamyl-phosphate reductase: argC (PSHI2_21760).
4) N-Acetyl-L-glutamate 5-semialdehyde => N-Acetylornithine. N-Acetylornithine + 2-Oxoglutarate <=> N-Acetyl-L-glutamate 5-semialdehyde + L-Glutamate (R02283, EC 2.6.1.11). Catalysed by acetylornithine/N-succinyldiaminopimelate aminotransferase: argD (PSHI2_19920).
5) N-Acetylornithine <=> L-Ornithine. N-Acetylornithine + L-Glutamate <=> L-Ornithine + N-Acetyl-L-glutamate (R02282, EC 2.3.1.35). Catalysed by glutamate N-acetyltransferase / amino-acid N-acetyltransferase: argJ.

## Arginine biosynthesis, ornithine => arginine (module M00844, complete in this genome)
1) Carbamoyl phosphate + L-Ornithine => L-Citrulline. Carbamoyl phosphate + L-Ornithine <=> Orthophosphate + L-Citrulline (R01398, EC 2.1.3.3). Catalysed by ornithine carbamoyltransferase: argF (PSHI2_20190).
2) L-Citrulline + L-Aspartate => N-(L-Arginino)succinate. ATP + L-Citrulline + L-Aspartate <=> AMP + Diphosphate + N-(L-Arginino)succinate (R01954, EC 6.3.4.5). Catalysed by argininosuccinate synthase: argG (PSHI2_20180).
3) N-(L-Arginino)succinate => L-Arginine + Fumarate. N-(L-Arginino)succinate <=> Fumarate + L-Arginine (R01086, EC 4.3.2.1). Catalysed by argininosuccinate lyase: argH (PSHI2_05900).

## Further reactions
* L-Glutamine => Carbamoyl phosphate. 2 ATP + L-Glutamine + HCO3- + H2O <=> 2 ADP + Orthophosphate + L-Glutamate + Carbamoyl phosphate (R00575, EC 6.3.5.5). Catalysed by carbamoyl-phosphate synthase large subunit: carB (PSHI2_06770); carbamoyl-phosphate synthase small subunit: carA (PSHI2_06760).
* L-Glutamine => Ammonia. L-Glutamine + H2O <=> L-Glutamate + Ammonia (R00256, EC 6.3.5.5). Catalysed by carbamoyl-phosphate synthase large subunit: carB; carbamoyl-phosphate synthase small subunit: carA.
* 2-Oxoglutarate => L-Glutamate. L-Alanine + 2-Oxoglutarate <=> Pyruvate + L-Glutamate (R00258, EC 2.6.1.2). Catalysed by alanine-synthesizing transaminase: PSHI2_08520.

## Modules complete in this genome
* Ornithine biosynthesis, glutamate => ornithine (M00028)
* Arginine biosynthesis, ornithine => arginine (M00844)
